Transport, extracellular in Limnoraphis robusta CS 951
Subsystem of EMBL GEMs Limnoraphis robusta CS 951, a genome-scale metabolic model of Limnoraphis robusta CS 951. It holds 29 reactions and 13 genes.
The model file names no subsystems; reactions are grouped by the subsystem or pathway that their identifiers have in BiGG, VMH, KEGG or MetaCyc, so a group may be only a fragment of its pathway.

1. Acetaldehyde reversible transport (ACALDt)
   Acetaldehyde [extracellular space] <=> Acetaldehyde [cytosol]
   Genes: none (spontaneous)

2. L alanine reversible transport via proton symport (ALAt2r)
   L-Alanine [extracellular space] + H+ [extracellular space] <=> L-Alanine [cytosol] + H+ [cytosol]
   Genes: WP_049558118.1

3. Alanine-Sodium symporter (ALAt4)
   L-Alanine [extracellular space] + Sodium [extracellular space] => L-Alanine [cytosol] + Sodium [cytosol]
   Genes: WP_046281347.1

4. L arganine reversible transport via proton symport (ARGt2r)
   L-Arginine [extracellular space] + H+ [extracellular space] => L-Arginine [cytosol] + H+ [cytosol]
   Genes: WP_046277145.1

5. ARGtiDF (ARGt5r)
   L-Arginine [extracellular space] <=> L-Arginine [cytosol]
   Genes: WP_049557257.1

6. Benzoate transport (diffusion) (BZt)
   Benzoate [extracellular space] <=> Benzoate [cytosol]
   Genes: none (spontaneous)

7. Lysine/Cadaverine antiporter (CADVt)
   1,5-Diaminopentane [cytosol] + H+ [extracellular space] + L-Lysine [extracellular space] => H+ [cytosol] + L-Lysine [cytosol] + 1,5-Diaminopentane [extracellular space]

8. LYStiDF (LYSt5r)
   L-Lysine [extracellular space] <=> L-Lysine [cytosol]
   Genes: WP_049557257.1

9. Choline transport via proton symport (CHLt2)
   Choline [extracellular space] + H+ [extracellular space] <=> Choline [cytosol] + H+ [cytosol]

10. CO2 transporter via diffusion (CO2t)
   CO2 [extracellular space] <=> CO2 [cytosol]
   Genes: none (spontaneous)

11. Deoxyadenosine transport in via proton symport (DADNt2)
   Deoxyadenosine [extracellular space] + H+ [extracellular space] => Deoxyadenosine [cytosol] + H+ [cytosol]
   Genes: WP_046280876.1

12. Deoxycytidine transport in via proton symport (DCYTt2)
   Deoxycytidine [extracellular space] + H+ [extracellular space] => Deoxycytidine [cytosol] + H+ [cytosol]
   Genes: WP_046276936.1 or WP_046280876.1

13. Deoxyuridine transport in via proton symport (DURIt2)
   Deoxyuridine [extracellular space] + H+ [extracellular space] => Deoxyuridine [cytosol] + H+ [cytosol]
   Genes: WP_046280876.1

14. Ethanolamine transport via diffusion  extracellular (ETHAt)
   Ethanolamine [extracellular space] <=> Ethanolamine [cytosol]

15. Guanine reversible transport via proton symport (GUAt2r)
   Guanine [extracellular space] + H+ [extracellular space] => Guanine [cytosol] + H+ [cytosol]
   Genes: WP_046276935.1

16. H2O transport via diffusion (H2Ot)
   H2O [extracellular space] <=> H2O [cytosol]
   Genes: none (spontaneous)

17. H2St
   Hydrogen sulfide [extracellular space] <=> Hydrogen sulfide [cytosol]
   Genes: none (spontaneous)

18. Hypoxanthine reversible transport via proton symport (HXANt2r)
   H+ [extracellular space] + Hypoxanthine [extracellular space] => H+ [cytosol] + Hypoxanthine [cytosol]
   Genes: WP_046276935.1

19. Sodium proton antiporter  HNA is 11 (NAt3_1)
   Sodium [cytosol] + H+ [extracellular space] => H+ [cytosol] + Sodium [extracellular space]
   Genes: WP_046276689.1 or WP_046277718.1 or WP_046281128.1

20. Ammonia reversible transport (NH4t)
   Ammonium [extracellular space] <=> Ammonium [cytosol]
   Genes: none (spontaneous)

21. O2 transport  diffusion (O2t)
   O2 [extracellular space] <=> O2 [cytosol]
   Genes: none (spontaneous)

22. Ornithine transport via diffusion (ORNt)
   Ornithine [extracellular space] <=> Ornithine [cytosol]
   Genes: WP_049557257.1

23. Phosphate reversible transport via symport (PIt2r)
   H+ [extracellular space] + Phosphate [extracellular space] <=> H+ [cytosol] + Phosphate [cytosol]
   Genes: WP_046279544.1

24. L proline reversible transport via proton symport (PROt2r)
   H+ [extracellular space] + L-Proline [extracellular space] <=> H+ [cytosol] + L-Proline [cytosol]
   Genes: WP_046277053.1

25. SO4t4 2 (SO4t4_2)
   2 Sodium [extracellular space] + Sulfate [extracellular space] => 2 Sodium [cytosol] + Sulfate [cytosol]
   Genes: WP_046280610.1

26. Spermidine transport out via proton antiport (SPMDt3)
   Spermidine [cytosol] + H+ [extracellular space] => H+ [cytosol] + Spermidine [extracellular space]

27. Succinate transport via proton symport (SUCCt2r)
   H+ [extracellular space] + Succinate [extracellular space] <=> H+ [cytosol] + Succinate [cytosol]

28. Thiamine transport in via proton symport (THMt2)
   H+ [extracellular space] + Thiamin [extracellular space] => H+ [cytosol] + Thiamin [cytosol]

29. Uridine transport in via proton symport (URIt2)
   H+ [extracellular space] + Uridine [extracellular space] => H+ [cytosol] + Uridine [cytosol]
   Genes: WP_046276936.1 or WP_046280876.1

Genes: WP_049558118.1, WP_046281347.1, WP_046277145.1, WP_049557257.1, WP_046280876.1, WP_046276936.1, WP_046276935.1, WP_046276689.1, WP_046277718.1, WP_046281128.1, WP_046279544.1, WP_046277053.1, WP_046280610.1